# Exopolysaccharide biosynthesis - Sinomonas puerhi
KEGG pathway spue00543
Organism: Sinomonas puerhi (Prokaryotes > Bacteria > Actinomycetota > Sinomonas)
Derived from the reference map by orthology, which does not show that the pathway is active here.
Class: Metabolism > Glycan biosynthesis and metabolism

Genes
  AB5L97_11765: MraY family glycosyltransferase [K02851; EC 2.7.8.33, 2.7.8.35]
  epsC (AB5L97_10795): (GenBank) serine O-acetyltransferase EpsC [K00640; EC 2.3.1.30]
